# RNA > regulation of transcription > methyl binding domain proteins

Organism: Chlamydomonas reinhardtii
Source: MapMan bin assignment (MapMan 3, JGI v5.5)

Genes assigned to this bin (1):
- CHLRE_06g271550v5 (uncharacterized protein)

Identifier: 27.3.59
Parent bin: RNA > regulation of transcription
